Biotin metabolism - Bombyx mori (domestic silkworm)
KEGG pathway bmor00780
Organism: Bombyx mori (domestic silkworm) (Eukaryotes > Animals > Insects > Lepidoptera)
Genes are placed on KEGG's reference pathway by orthology. The organism may not use every step.
Class: Metabolism > Metabolism of cofactors and vitamins

## Reactions
  Malonyl-[acp] methyl ester => 3-Ketoglutaryl-[acp] methyl ester. Malonyl-[acp] methyl ester + Malonyl-[acyl-carrier protein] <=> 3-Ketoglutaryl-[acp] methyl ester + CO2 + Acyl-carrier protein (R10115, EC 2.3.1.179). Catalysed by 3-oxoacyl-[acyl-carrier-protein] synthase II: 101747135.
  Glutaryl-[acp] methyl ester => 3-Ketopimeloyl-[acp] methyl ester. Glutaryl-[acp] methyl ester + Malonyl-[acyl-carrier protein] <=> 3-Ketopimeloyl-[acp] methyl ester + CO2 + Acyl-carrier protein (R10119, EC 2.3.1.179). Catalysed by 3-oxoacyl-[acyl-carrier-protein] synthase II: 101747135.
  Biotin => Biotinyl-5'-AMP. ATP + Biotin <=> Diphosphate + Biotinyl-5'-AMP (R01074, EC 6.3.4.10, 6.3.4.11, 6.3.4.15, 6.3.4.9). Catalysed by biotin---protein ligase: Hcs (101743517).
  Biotinyl-5'-AMP => Holo-[carboxylase]. Biotinyl-5'-AMP + Apo-[carboxylase] <=> AMP + Holo-[carboxylase] (R05145, EC 6.3.4.10, 6.3.4.11, 6.3.4.15, 6.3.4.9). Catalysed by biotin---protein ligase: Hcs.
